Cellular processes

Organism: Oryza officinalis
Source: Plant Reactome R-OOF-2894886; GO: cellular process (GO:0009987)

Inferred computationally, by protein orthology, from the curated rice pathway; names of forms and residue numbers follow that pathway's proteins.

Contains the pathways:
- Cell cycle

Genes (sub-pathways included) (115): OfLcomp117148_c0_seq1, OfLcomp12735_c0_seq1, OfLcomp12931_c0_seq1, OfLcomp13761_c0_seq1, OfLcomp13800_c0_seq1, OfLcomp13800_c0_seq10, OfLcomp13800_c0_seq11, OfLcomp13800_c0_seq12, OfLcomp13800_c0_seq13, OfLcomp13800_c0_seq14, OfLcomp13800_c0_seq15, OfLcomp13800_c0_seq16, OfLcomp13800_c0_seq17, OfLcomp13800_c0_seq18, OfLcomp13800_c0_seq2, OfLcomp13800_c0_seq4, OfLcomp13800_c0_seq5, OfLcomp13800_c0_seq6, OfLcomp13800_c0_seq7, OfLcomp13800_c0_seq8, OfLcomp13800_c0_seq9, OfLcomp14265_c0_seq1, OfLcomp14265_c0_seq2, OfLcomp14265_c0_seq3, OfLcomp152430_c0_seq1, OfLcomp15382_c0_seq1, OfLcomp15670_c0_seq1, OfLcomp160264_c0_seq1, OfLcomp160792_c0_seq1, OfLcomp16104_c0_seq1, OfLcomp161650_c0_seq1, OfLcomp16284_c0_seq1, OfLcomp16284_c0_seq2, OfLcomp16284_c0_seq3, OfLcomp16284_c0_seq4, OfLcomp16284_c0_seq5, OfLcomp16284_c0_seq6, OfLcomp16646_c0_seq1, OfLcomp17219_c0_seq1, OfLcomp17219_c0_seq2, OfLcomp201402_c0_seq1, OfLcomp20515_c0_seq2, OfLcomp20892_c1_seq10, OfLcomp20892_c1_seq3, OfLcomp20892_c1_seq4, OfLcomp20892_c1_seq5, OfLcomp20892_c1_seq9, OfLcomp2159_c0_seq1, OfLcomp21692_c0_seq1, OfLcomp22516_c0_seq1, OfLcomp22516_c0_seq2, OfLcomp22516_c0_seq3, OfLcomp22516_c0_seq4, OfLcomp233641_c0_seq1, OfLcomp237938_c0_seq1, OfLcomp23900_c0_seq1, OfLcomp23900_c0_seq2, OfLcomp23900_c0_seq3, OfLcomp23900_c0_seq4, OfLcomp23900_c0_seq5, OfLcomp24969_c0_seq1, OfLcomp24969_c0_seq2, OfLcomp24969_c0_seq3, OfLcomp24969_c0_seq4, OfLcomp25311_c0_seq1, OfLcomp258159_c0_seq1, OfLcomp27742_c0_seq2, OfLcomp30328_c0_seq1, OfLcomp309277_c0_seq1, OfLcomp33525_c0_seq1, OfLcomp34855_c0_seq1, OfLcomp34855_c0_seq2, OfLcomp34855_c0_seq3, OfLcomp34855_c0_seq4, OfLcomp37151_c0_seq1, OfLcomp37151_c0_seq11, OfLcomp37151_c0_seq12, OfLcomp37151_c0_seq13, OfLcomp37151_c0_seq14, OfLcomp37151_c0_seq15, OfLcomp37151_c0_seq16, OfLcomp37151_c0_seq2, OfLcomp37151_c0_seq3, OfLcomp37151_c0_seq4, OfLcomp37151_c0_seq5, OfLcomp37151_c0_seq6, OfLcomp37151_c0_seq7, OfLcomp37151_c0_seq8, OfLcomp37960_c0_seq1, OfLcomp45009_c0_seq1, OfLcomp45009_c0_seq2, OfLcomp4674_c1_seq1, OfLcomp4674_c1_seq2, OfLcomp4674_c1_seq3, OfLcomp4674_c1_seq4, OfLcomp470459_c0_seq1, OfLcomp50471_c0_seq1, OfLcomp58932_c0_seq1, OfLcomp58932_c0_seq2, OfLcomp58932_c0_seq3, OfLcomp58932_c0_seq4, OfLcomp58932_c0_seq5, OfLcomp58932_c0_seq6, OfLcomp58932_c0_seq7, OfLcomp5968_c0_seq1, OfLcomp5968_c0_seq2, OfLcomp6003_c0_seq1, OfLcomp6555_c0_seq1, OfLcomp6555_c0_seq2, OfLcomp787892_c0_seq1, OfLcomp80529_c0_seq1, OfLcomp86647_c0_seq1, OfLcomp93653_c0_seq1, OfLcomp96819_c0_seq1, OfLcomp96819_c0_seq2